A KEGG organism pathway
Organism: Aeromonas bestiarum (Prokaryotes > Bacteria > other Gammaproteobacteria > Aeromonas)
Genes are placed on KEGG's reference pathway by orthology. The organism may not use every step.

Reaction sequence 1 (genes listed for only part of it):
1. D-Glyceraldehyde 3-phosphate + Pyruvate <=> 1-Deoxy-D-xylulose 5-phosphate. Pyruvate + D-Glyceraldehyde 3-phosphate <=> 1-Deoxy-D-xylulose 5-phosphate + CO2 (R05636, EC 2.2.1.7). Catalysed by 1-deoxy-D-xylulose-5-phosphate synthase: dxs (IU367_04780).
2. 1-Deoxy-D-xylulose 5-phosphate => 2-C-Methyl-D-erythritol 4-phosphate. 2-C-Methyl-D-erythritol 4-phosphate + NADP+ <=> 1-Deoxy-D-xylulose 5-phosphate + NADPH + H+ (R05688, EC 1.1.1.267). Catalysed by 1-deoxy-D-xylulose-5-phosphate reductoisomerase: ispC (IU367_16070).
3. 2-C-Methyl-D-erythritol 4-phosphate => 4-(Cytidine 5'-diphospho)-2-C-methyl-D-erythritol. 2-C-Methyl-D-erythritol 4-phosphate + CTP <=> 4-(Cytidine 5'-diphospho)-2-C-methyl-D-erythritol + Diphosphate (R05633, EC 2.7.7.60). Catalysed by 2-C-methyl-D-erythritol 4-phosphate cytidylyltransferase: ispD (IU367_17625).
4. 4-(Cytidine 5'-diphospho)-2-C-methyl-D-erythritol => 2-Phospho-4-(cytidine 5'-diphospho)-2-C-methyl-D-erythritol. 4-(Cytidine 5'-diphospho)-2-C-methyl-D-erythritol + ATP <=> 2-Phospho-4-(cytidine 5'-diphospho)-2-C-methyl-D-erythritol + ADP (R05634, EC 2.7.1.148). Catalysed by 4-diphosphocytidyl-2-C-methyl-D-erythritol kinase: ispE (IU367_05710).
5. 2-Phospho-4-(cytidine 5'-diphospho)-2-C-methyl-D-erythritol => 2-C-Methyl-D-erythritol 2,4-cyclodiphosphate. 2-Phospho-4-(cytidine 5'-diphospho)-2-C-methyl-D-erythritol <=> 2-C-Methyl-D-erythritol 2,4-cyclodiphosphate + CMP (R05637, EC 4.6.1.12). Catalysed by 2-C-methyl-D-erythritol 2,4-cyclodiphosphate synthase: ispF (IU367_17620).
6. 2-C-Methyl-D-erythritol 2,4-cyclodiphosphate => 1-Hydroxy-2-methyl-2-butenyl 4-diphosphate. 2-C-Methyl-D-erythritol 2,4-cyclodiphosphate + 2 Reduced ferredoxin <=> 1-Hydroxy-2-methyl-2-butenyl 4-diphosphate + H2O + 2 Oxidized ferredoxin (R08689, EC 1.17.7.1). Catalysed by (E)-4-hydroxy-3-methylbut-2-enyl-diphosphate synthase: ispG (IU367_13105). Alternatively: 1-Hydroxy-2-methyl-2-butenyl 4-diphosphate + H2O + Oxidized flavodoxin <=> 2-C-Methyl-D-erythritol 2,4-cyclodiphosphate + Reduced flavodoxin (R10859, EC 1.17.7.3). Catalysed by (E)-4-hydroxy-3-methylbut-2-enyl-diphosphate synthase: ispG.
7. 1-Hydroxy-2-methyl-2-butenyl 4-diphosphate => Isopentenyl diphosphate. 1-Hydroxy-2-methyl-2-butenyl 4-diphosphate + 2 Reduced ferredoxin + 2 H+ <=> Isopentenyl diphosphate + 2 Oxidized ferredoxin + H2O (R05884, EC 1.17.7.4). Catalysed by 4-hydroxy-3-methylbut-2-en-1-yl diphosphate reductase: ispH (IU367_18305).
8. Isopentenyl diphosphate <=> Dimethylallyl diphosphate. Reaction R01123. No gene is listed for this step.

Reaction sequence 2 (genes listed for only part of it):
1. Dimethylallyl diphosphate + Isopentenyl diphosphate => Geranyl diphosphate. Dimethylallyl diphosphate + Isopentenyl diphosphate <=> Diphosphate + Geranyl diphosphate (R01658, EC 2.5.1.1). Catalysed by farnesyl diphosphate synthase: ispA (IU367_04785).
2. Geranyl diphosphate + Isopentenyl diphosphate => trans,trans-Farnesyl diphosphate. Geranyl diphosphate + Isopentenyl diphosphate <=> Diphosphate + trans,trans-Farnesyl diphosphate (R02003, EC 2.5.1.10). Catalysed by farnesyl diphosphate synthase: ispA.
3. trans,trans-Farnesyl diphosphate + Isopentenyl diphosphate => Geranylgeranyl diphosphate. Reaction R02061. No gene is listed for this step.

Further reactions:
  Acetyl-CoA <=> Acetoacetyl-CoA. 2 Acetyl-CoA <=> CoA + Acetoacetyl-CoA (R00238, EC 2.3.1.9). Catalysed by acetyl-CoA C-acetyltransferase: IU367_11565.
  trans-Anhydromevalonate 5-phosphate => Isopentenyl phosphate. trans-Anhydromevalonate 5-phosphate <=> Isopentenyl phosphate + CO2 (R12895, EC 4.1.1.126). Catalysed by flavin prenyltransferase: IU367_03725.
  1-Hydroxy-2-methyl-2-butenyl 4-diphosphate => Dimethylallyl diphosphate. Dimethylallyl diphosphate + 2 Oxidized ferredoxin + H2O <=> 1-Hydroxy-2-methyl-2-butenyl 4-diphosphate + 2 Reduced ferredoxin + 2 H+ (R08210, EC 1.17.7.4). Catalysed by 4-hydroxy-3-methylbut-2-en-1-yl diphosphate reductase: ispH.
  trans,trans-Farnesyl diphosphate => di-trans,poly-cis-Undecaprenyl diphosphate. trans,trans-Farnesyl diphosphate + 8 Isopentenyl diphosphate <=> di-trans,poly-cis-Undecaprenyl diphosphate + 8 Diphosphate (R06447, EC 2.5.1.31). Catalysed by undecaprenyl diphosphate synthase: uppS (IU367_16080).
  trans,trans-Farnesyl diphosphate => all-trans-Octaprenyl diphosphate. trans,trans-Farnesyl diphosphate + 5 Isopentenyl diphosphate <=> all-trans-Octaprenyl diphosphate + 5 Diphosphate (R09248, EC 2.5.1.90). Catalysed by octaprenyl-diphosphate synthase: ispB (IU367_17030).

The pathway described above: Terpenoid backbone biosynthesis - Aeromonas bestiarum
KEGG pathway abes00900
Class: Metabolism > Metabolism of terpenoids and polyketides

Terpenoids, also known as isoprenoids, are a large class of natural products consisting of isoprene (C5) units. There are two biosynthetic pathways, the mevalonate pathway and the non-mevalonate pathway or the MEP/DOXP pathway, for the terpenoid building blocks: isopentenyl diphosphate (IPP) and dimethylallyl diphosphate (DMAPP). The action of prenyltransferases then generates higher-order building blocks: geranyl diphosphate (GPP), farsenyl diphosphate (FPP), and geranylgeranyl diphosphate (GGPP), which are the precursors of monoterpenoids (C10), sesquiterpenoids (C15), and diterpenoids (C20), respectively. Condensation of these building blocks gives rise to the precursors of sterols (C30) and carotenoids (C40). The MEP/DOXP pathway is absent in higher animals and fungi, but in green plants the MEP/DOXP and mevalonate pathways co-exist in separate cellular compartments. The MEP/DOXP pathway, operating in the plastids, is responsible for the formation of essential oil monoterpenes and linalyl acetate, some sesquiterpenes, diterpenes, and carotenoids and phytol. The mevalonate pathway, operating in the cytosol, gives rise to triterpenes, sterols, and most sesquiterpenes.
